A KEGG organism pathway
Organism: Mycobacterium paraterrae (Prokaryotes > Bacteria > Actinomycetota > Mycobacterium)
Genes are placed on KEGG's reference pathway by orthology. The organism may not use every step.

[Reaction sequence 1]
Step 1: Cob(II)yrinate a,c diamide => Adenosyl cobyrinate a,c diamide. 2 ATP + 2 Cob(II)yrinate a,c diamide + [Reduced NADPH---hemoprotein reductase] <=> 2 Triphosphate + 2 Adenosyl cobyrinate a,c diamide + [Oxidized NADPH---hemoprotein reductase] (R12184, EC 2.5.1.17). Catalysed by cob(I)alamin adenosyltransferase: MKK62_07320, MKK62_23825; cob(I)alamin adenosyltransferase: cobO (MKK62_08745).
Step 2: Adenosyl cobyrinate a,c diamide => Adenosyl cobyrinate hexaamide. Adenosyl cobyrinate a,c diamide + 4 L-Glutamine + 4 ATP + 4 H2O <=> Adenosyl cobyrinate hexaamide + 4 L-Glutamate + 4 Orthophosphate + 4 ADP (R05225, EC 6.3.5.10). Catalysed by adenosylcobyric acid synthase: MKK62_15925.
Step 3: Adenosyl cobyrinate hexaamide => Adenosyl cobinamide. ATP + Adenosyl cobyrinate hexaamide + (R)-1-Aminopropan-2-ol <=> ADP + Orthophosphate + Adenosyl cobinamide (R07302, EC 6.3.1.10). Catalysed by adenosylcobinamide-phosphate synthase: MKK62_10155.
Step 4: Adenosyl cobinamide => Adenosyl cobinamide phosphate. Adenosyl cobinamide + ATP <=> Adenosyl cobinamide phosphate + ADP (R05221, EC 2.7.1.156). Catalysed by adenosylcobinamide kinase / adenosylcobinamide-phosphate guanylyltransferase: MKK62_10375. Alternatively: Adenosyl cobinamide + GTP <=> Adenosyl cobinamide phosphate + GDP (R06558, EC 2.7.1.156). Catalysed by adenosylcobinamide kinase / adenosylcobinamide-phosphate guanylyltransferase: MKK62_10375.
* Alternative to steps 3-4: Adenosyl cobyrinate hexaamide => Adenosyl cobinamide phosphate. Adenosyl cobyrinate hexaamide + D-1-Aminopropan-2-ol O-phosphate + ATP <=> Adenosyl cobinamide phosphate + ADP + Orthophosphate (R06529, EC 6.3.1.10). Catalysed by adenosylcobinamide-phosphate synthase: MKK62_10155.
Step 5: Adenosyl cobinamide phosphate => Adenosine-GDP-cobinamide. Adenosyl cobinamide phosphate + GTP <=> Adenosine-GDP-cobinamide + Diphosphate (R05222, EC 2.7.7.62). Catalysed by adenosylcobinamide kinase / adenosylcobinamide-phosphate guanylyltransferase: MKK62_10375.
Step 6: New starting compound: Dimethylbenzimidazole => N1-(5-Phospho-alpha-D-ribosyl)-5,6-dimethylbenzimidazole. Nicotinate D-ribonucleotide + Dimethylbenzimidazole <=> Nicotinate + N1-(5-Phospho-alpha-D-ribosyl)-5,6-dimethylbenzimidazole + H+ (R04148, EC 2.4.2.21). Catalysed by nicotinate-nucleotide--dimethylbenzimidazole phosphoribosyltransferase: cobT (MKK62_10370).
Step 7: N1-(5-Phospho-alpha-D-ribosyl)-5,6-dimethylbenzimidazole => alpha-Ribazole. N1-(5-Phospho-alpha-D-ribosyl)-5,6-dimethylbenzimidazole + H2O <=> alpha-Ribazole + Orthophosphate (R04594, EC 3.1.3.73). Catalysed by ribonuclease H / adenosylcobalamin/alpha-ribazole phosphatase: MKK62_10190.
Step 8: Adenosine-GDP-cobinamide + alpha-Ribazole => Cobamide coenzyme. Cobamide coenzyme + GMP <=> Adenosine-GDP-cobinamide + alpha-Ribazole (R05223, EC 2.7.8.26). Catalysed by adenosylcobinamide-GDP ribazoletransferase: MKK62_10365.

[Reaction sequence 2]
Step 1: L-Glutamyl-tRNA(Glu) => (S)-4-Amino-5-oxopentanoate. L-Glutamyl-tRNA(Glu) + NADPH + H+ <=> (S)-4-Amino-5-oxopentanoate + tRNA(Glu) + NADP+ (R04109, EC 1.2.1.70). Catalysed by glutamyl-tRNA reductase: MKK62_21200.
Step 2: (S)-4-Amino-5-oxopentanoate => 5-Aminolevulinate. 5-Aminolevulinate <=> (S)-4-Amino-5-oxopentanoate (R02272, EC 5.4.3.8). Catalysed by glutamate-1-semialdehyde 2,1-aminomutase: hemL (MKK62_21105).
Step 3: 5-Aminolevulinate => Porphobilinogen. 2 5-Aminolevulinate <=> Porphobilinogen + 2 H2O (R00036, EC 4.2.1.24). Catalysed by porphobilinogen synthase: hemB (MKK62_21185).
Step 4: Porphobilinogen => Hydroxymethylbilane. 4 Porphobilinogen + H2O <=> Hydroxymethylbilane + 4 Ammonia (R00084, EC 2.5.1.61). Catalysed by hydroxymethylbilane synthase: hemC (MKK62_21195).
Step 5: Hydroxymethylbilane => Uroporphyrinogen III. Hydroxymethylbilane <=> Uroporphyrinogen III + H2O (R03165, EC 4.2.1.75). Catalysed by uroporphyrinogen-III synthase: MKK62_13460; uroporphyrinogen III methyltransferase / synthase: MKK62_21190.
Step 6: Uroporphyrinogen III => Coproporphyrinogen III. Uroporphyrinogen III <=> Coproporphyrinogen III + 4 CO2 (R03197, EC 4.1.1.37). Catalysed by uroporphyrinogen decarboxylase: hemE (MKK62_15025).
Step 7: Coproporphyrinogen III => Coproporphyrin III. Coproporphyrinogen III + 3 Oxygen <=> Coproporphyrin III + 3 Hydrogen peroxide (R04178, EC 1.3.3.15). Catalysed by protoporphyrinogen/coproporphyrinogen III oxidase: MKK62_15020.
Step 8: Coproporphyrin III => Fe-coproporphyrin III. Fe-coproporphyrin III + 2 H+ <=> Coproporphyrin III + Fe2+ (R11329, EC 4.99.1.9). Catalysed by protoporphyrin/coproporphyrin ferrochelatase: MKK62_13685.
Step 9: Fe-coproporphyrin III => Heme. Fe-coproporphyrin III + 2 Hydrogen peroxide <=> Heme + 2 CO2 + 4 H2O (R11522, EC 1.3.98.5). Catalysed by hydrogen peroxide-dependent heme synthase: MKK62_15015.

[Reaction sequence 3]
Step 1: L-Glutamyl-tRNA(Glu) => (S)-4-Amino-5-oxopentanoate. Reaction R04109 (MKK62_21200), as in step 1 of reaction sequence 2.
Step 2: (S)-4-Amino-5-oxopentanoate => 5-Aminolevulinate. Reaction R02272 (hemL), as in step 2 of reaction sequence 2.
Step 3: 5-Aminolevulinate => Porphobilinogen. Reaction R00036 (hemB), as in step 3 of reaction sequence 2.
Step 4: Porphobilinogen => Hydroxymethylbilane. Reaction R00084 (hemC), as in step 4 of reaction sequence 2.
Step 5: Hydroxymethylbilane => Uroporphyrinogen III. Reaction R03165 (MKK62_13460, MKK62_21190), as in step 5 of reaction sequence 2.
Step 6: Uroporphyrinogen III => Precorrin 2. 2 S-Adenosyl-L-methionine + Uroporphyrinogen III <=> 2 S-Adenosyl-L-homocysteine + Precorrin 2 (R03194, EC 2.1.1.107). Catalysed by uroporphyrin-III C-methyltransferase / precorrin-2 dehydrogenase / sirohydrochlorin ferrochelatase: cobA (MKK62_15865); uroporphyrinogen III methyltransferase / synthase: MKK62_21190.
Step 7: Precorrin 2 => Sirohydrochlorin. Precorrin 2 + NAD+ <=> Sirohydrochlorin + NADH + H+ (R03947, EC 1.3.1.76). Catalysed by uroporphyrin-III C-methyltransferase / precorrin-2 dehydrogenase / sirohydrochlorin ferrochelatase: cobA.
Step 8: Sirohydrochlorin => Siroheme. Siroheme + 2 H+ <=> Fe2+ + Sirohydrochlorin (R02864, EC 4.99.1.4). Catalysed by uroporphyrin-III C-methyltransferase / precorrin-2 dehydrogenase / sirohydrochlorin ferrochelatase: cobA.

[Reaction sequence 4]
Step 1: Uroporphyrinogen III => Precorrin 2. Reaction R03194 (cobA, MKK62_21190), as in step 6 of reaction sequence 3.
Step 2: Precorrin 2 => Precorrin 3A. S-Adenosyl-L-methionine + Precorrin 2 <=> S-Adenosyl-L-homocysteine + Precorrin 3A + H+ (R03948, EC 2.1.1.130). Catalysed by precorrin-2 C20-methyltransferase / precorrin-3B C17-methyltransferase: cobJ (MKK62_08725).
Step 3: Precorrin 3A => Precorrin 3B. Precorrin 3A + Oxygen + NADH + H+ <=> Precorrin 3B + NAD+ + H2O (R05217, EC 1.14.13.83). Catalysed by precorrin-3B synthase: MKK62_08715.
Step 4: Precorrin 3B => Precorrin 4. S-Adenosyl-L-methionine + Precorrin 3B <=> S-Adenosyl-L-homocysteine + Precorrin 4 (R05180, EC 2.1.1.131). Catalysed by precorrin-2 C20-methyltransferase / precorrin-3B C17-methyltransferase: cobJ.
Step 5: Precorrin 4 => Precorrin 5. S-Adenosyl-L-methionine + Precorrin 4 <=> S-Adenosyl-L-homocysteine + Precorrin 5 (R05181, EC 2.1.1.133). Catalysed by precorrin-4/cobalt-precorrin-4 C11-methyltransferase: cobM (MKK62_08730).
Step 6: Precorrin 5 => Precorrin 6X. Precorrin 6X + Acetate + S-Adenosyl-L-homocysteine <=> Precorrin 5 + S-Adenosyl-L-methionine + H2O (R05219, EC 2.1.1.152). Catalysed by precorrin-6A synthase: cobF (MKK62_08765).
Step 7: Precorrin 6X => Precorrin 6Y. Precorrin 6Y + NADP+ <=> Precorrin 6X + NADPH + H+ (R05150, EC 1.3.1.54). Catalysed by precorrin-6A/cobalt-precorrin-6A reductase: MKK62_08760.
Step 8: Precorrin 6Y => Precorrin 8X. 2 S-Adenosyl-L-methionine + Precorrin 6Y <=> 2 S-Adenosyl-L-homocysteine + Precorrin 8X + CO2 (R05149, EC 2.1.1.132). Catalysed by precorrin-6B C5,15-methyltransferase / cobalt-precorrin-6B C5,C15-methyltransferase: cbiE (MKK62_08735).
Step 9: Precorrin 8X <=> Hydrogenobyrinate (R05177, EC 5.4.99.61). Catalysed by precorrin-8X/cobalt-precorrin-8 methylmutase: MKK62_08720.
Step 10: Hydrogenobyrinate => Hydrogenobyrinate a,c diamide. Hydrogenobyrinate + 2 L-Glutamine + 2 ATP + 2 H2O <=> Hydrogenobyrinate a,c diamide + 2 Orthophosphate + 2 L-Glutamate + 2 ADP (R05224, EC 6.3.5.9). Catalysed by cobyrinic acid a,c-diamide synthase: MKK62_08750.
Step 11: Hydrogenobyrinate a,c diamide => Cob(II)yrinate a,c diamide. Hydrogenobyrinate a,c diamide + Cobalt ion + ATP + H2O <=> Cob(II)yrinate a,c diamide + Orthophosphate + ADP + H+ (R05227, EC 6.6.1.2). Catalysed by cobaltochelatase CobN: cobN (MKK62_08770).

[Reaction sequence 5 (genes listed for only part of it)]
Step 1: L-Glutamate => L-Glutamyl-tRNA(Glu). tRNA(Glu) + L-Glutamate + ATP <=> L-Glutamyl-tRNA(Glu) + Diphosphate + AMP (R05578, EC 6.1.1.17). Catalysed by glutamyl-tRNA synthetase: MKK62_17200.
Step 2: L-Glutamyl-tRNA(Glu) => (S)-4-Amino-5-oxopentanoate. Reaction R04109 (MKK62_21200), as in step 1 of reaction sequence 2.
Step 3: (S)-4-Amino-5-oxopentanoate => 5-Aminolevulinate. Reaction R02272 (hemL), as in step 2 of reaction sequence 2.
Step 4: 5-Aminolevulinate => Porphobilinogen. Reaction R00036 (hemB), as in step 3 of reaction sequence 2.
Step 5: Porphobilinogen => Hydroxymethylbilane. Reaction R00084 (hemC), as in step 4 of reaction sequence 2.
Step 6: Hydroxymethylbilane => Uroporphyrinogen III. Reaction R03165 (MKK62_13460, MKK62_21190), as in step 5 of reaction sequence 2.
Step 7: Uroporphyrinogen III => Coproporphyrinogen III. Reaction R03197 (hemE), as in step 6 of reaction sequence 2.
Step 8: Coproporphyrinogen III => Protoporphyrinogen IX. Reaction R03220 or R06895. No gene is listed for this step.
Step 9: Protoporphyrinogen IX => Protoporphyrin. Protoporphyrinogen IX + 3 Oxygen <=> Protoporphyrin + 3 Hydrogen peroxide (R03222, EC 1.3.3.4). Catalysed by protoporphyrinogen/coproporphyrinogen III oxidase: MKK62_15020.
Step 10: Protoporphyrin => Heme. Protoporphyrin + Fe2+ <=> Heme + 2 H+ (R00310, EC 4.98.1.1). Catalysed by protoporphyrin/coproporphyrin ferrochelatase: MKK62_13685.

[Further reactions]
* Cobalt-sirohydrochlorin => Cobalt-factor III. Cobalt-sirohydrochlorin + S-Adenosyl-L-methionine <=> Cobalt-factor III + S-Adenosyl-L-homocysteine (R05808, EC 2.1.1.151). Catalysed by precorrin-2 C20-methyltransferase / precorrin-3B C17-methyltransferase: cobJ.
* Cobalt-precorrin 4 => Cobalt-precorrin 5A. Cobalt-precorrin 4 + S-Adenosyl-L-methionine <=> Cobalt-precorrin 5A + S-Adenosyl-L-homocysteine (R05810, EC 2.1.1.271). Catalysed by precorrin-4/cobalt-precorrin-4 C11-methyltransferase: cobM.
* Cobalt-precorrin 6 => Cobalt-dihydro-precorrin 6. Cobalt-precorrin 6 + NADH + H+ <=> Cobalt-dihydro-precorrin 6 + NAD+ (R05812, EC 1.3.1.106). Catalysed by precorrin-6A/cobalt-precorrin-6A reductase: MKK62_08760.
* Cobalt-dihydro-precorrin 6 => Cobalt-precorrin 7. Cobalt-dihydro-precorrin 6 + S-Adenosyl-L-methionine <=> Cobalt-precorrin 7 + S-Adenosyl-L-homocysteine + CO2 (R07774, EC 2.1.1.196). Catalysed by precorrin-6B C5,15-methyltransferase / cobalt-precorrin-6B C5,C15-methyltransferase: cbiE.
* Cobalt-precorrin 7 => Cobalt-precorrin 8. Cobalt-precorrin 7 + S-Adenosyl-L-methionine <=> Cobalt-precorrin 8 + S-Adenosyl-L-homocysteine (R07775, EC 2.1.1.289). Catalysed by precorrin-6B C5,15-methyltransferase / cobalt-precorrin-6B C5,C15-methyltransferase: cbiE.
* Cobalt-precorrin 8 <=> Cobyrinate (R05814, EC 5.4.99.60). Catalysed by precorrin-8X/cobalt-precorrin-8 methylmutase: MKK62_08720.
* Cobyrinate => Cob(II)yrinate a,c diamide. Cobyrinate + 2 L-Glutamine + 2 ATP + 2 H2O <=> Cob(II)yrinate a,c diamide + 2 L-Glutamate + 2 ADP + 2 Orthophosphate (R05815, EC 6.3.5.11). Catalysed by cobyrinic acid a,c-diamide synthase: MKK62_08750.
* Cob(I)yrinate a,c diamide => Adenosyl cobyrinate a,c diamide. Cob(I)yrinate a,c diamide + ATP <=> Adenosyl cobyrinate a,c diamide + Triphosphate (R05220, EC 2.5.1.17). Catalysed by cob(I)alamin adenosyltransferase: MKK62_07320, MKK62_23825; cob(I)alamin adenosyltransferase: cobO.
* Uroporphyrinogen I => Coproporphyrinogen I. Uroporphyrinogen I <=> Coproporphyrinogen I + 4 CO2 (R04972, EC 4.1.1.37). Catalysed by uroporphyrinogen decarboxylase: hemE.
* Protoporphyrin => Magnesium protoporphyrin. ATP + Protoporphyrin + Magnesium cation + H2O <=> ADP + Orthophosphate + Magnesium protoporphyrin + 2 H+ (R03877, EC 6.6.1.1). Catalysed by magnesium chelatase subunit D: MKK62_08740; magnesium chelatase subunit I: MKK62_04670.
* Fe2+ => Fe3+. Oxygen + 4 Fe2+ + 4 H+ <=> 4 Fe3+ + 2 H2O (R00078, EC 1.16.3.1). Catalysed by bacterioferritin: bfr (MKK62_12495), MKK62_12825.
* Biliverdin => Bilirubin. Bilirubin + Oxidised coenzyme F420-(gamma-Glu)n <=> Biliverdin + Reduced coenzyme F420-(gamma-Glu)n (R12481, EC 1.3.98.-). Catalysed by F420H(2)-dependent biliverdin reductase: MKK62_11190.
* Heme => Heme O. Heme + H2O + trans,trans-Farnesyl diphosphate <=> Heme O + Diphosphate (R07411, EC 2.5.1.141). Catalysed by heme o synthase: MKK62_13920.
* Heme O => Heme A. Heme O + H2O + 2 Acceptor <=> Heme A + 2 Reduced acceptor (R07412, EC 1.17.99.9). Catalysed by heme a synthase: MKK62_13865.
* Heme => Biliverdin + Fe2+. Heme + 6 Reduced ferredoxin + 3 Oxygen + 6 H+ <=> Biliverdin + Fe2+ + CO + 6 Oxidized ferredoxin + 3 H2O (R11579, EC 1.14.15.20). Catalysed by heme oxygenase (biliverdin-producing, ferredoxin): MKK62_17365.
* Heme => Biliverdin-IX-delta + Fe2+. Heme + 3 Reduced acceptor + 3 Oxygen <=> Biliverdin-IX-delta + CO + Fe2+ + 3 Acceptor + 3 H2O (R11816, EC 1.14.99.58). Catalysed by heme oxygenase (biliverdin-IX-beta and delta-forming): MKK62_24360.
* Heme => Biliverdin-IX-beta + Fe2+. Heme + 3 Reduced acceptor + 3 Oxygen <=> Biliverdin-IX-beta + CO + Fe2+ + 3 Acceptor + 3 H2O (R11817, EC 1.14.99.58). Catalysed by heme oxygenase (biliverdin-IX-beta and delta-forming): MKK62_24360.
* Cob(I)alamin => Cobamide coenzyme. ATP + Cob(I)alamin <=> Triphosphate + Cobamide coenzyme (R01492, EC 2.5.1.17). Catalysed by cob(I)alamin adenosyltransferase: MKK62_07320, MKK62_23825; cob(I)alamin adenosyltransferase: cobO.
* Cobinamide => Adenosyl cobinamide. ATP + Cobinamide <=> Triphosphate + Adenosyl cobinamide (R07268, EC 2.5.1.17). Catalysed by cob(I)alamin adenosyltransferase: MKK62_07320, MKK62_23825; cob(I)alamin adenosyltransferase: cobO.

Name of this pathway: Porphyrin metabolism - Mycobacterium paraterrae
KEGG pathway mpaa00860
Class: Metabolism > Metabolism of cofactors and vitamins

[Modules complete in this genome]
* Cobalamin biosynthesis, cobyrinate a,c-diamide => cobalamin (M00122)
* Siroheme biosynthesis, glutamyl-tRNA => siroheme (M00846)
* Heme biosynthesis, bacteria, glutamyl-tRNA => coproporphyrin III => heme (M00926)
